Organism: Davidia involucrata
Source: MapMan bin assignment (PLAZA 5.0)

Genes assigned to this bin (2):
- Dinv10174
- Dinv18253

MapMan bin: Vesicle trafficking > post-Golgi trafficking > vesicle tethering > Golgin-mediated tethering > golgin (GC2)
Identifier: 22.3.4.10.4
Parent bin: Vesicle trafficking > post-Golgi trafficking > vesicle tethering > Golgin-mediated tethering
